One subsystem of AGORA2 Bacillus andreraoultii KW 12, a genome-scale metabolic model of Bacillus andreraoultii KW 12, version 2.01: 18 reactions and 3 genes.

- L-alanyl-L-aspartate + H2O <-> L-alanine + L-aspartate in the cytosol. Hydrolysis of L-alanyl-L-aspartate (EC 3.4.11.23), encoded by BN1078_RS02225 or BN1078_RS09355 or BN1078_RS12105.
- L-alanyl-L-glutamine + H2O <-> L-alanine + L-glutamine in the cytosol. Hydrolysis of L-alanyl-L-glutamine (EC 3.4.11.23), encoded by BN1078_RS02225 or BN1078_RS09355 or BN1078_RS12105.
- L-alanyl-L-glutamate + H2O <-> L-alanine + L-glutamate in the cytosol. Hydrolysis of L-alanyl-L-glutamate (EC 3.4.11.23), encoded by BN1078_RS02225 or BN1078_RS09355 or BN1078_RS12105.
- L-alanylglycine + H2O <-> L-alanine + Glycine in the cytosol. Hydrolysis of L-alanylglycine (EC 3.4.11.23), encoded by BN1078_RS02225 or BN1078_RS09355 or BN1078_RS12105.
- L-alanyl-L-histidine + H2O <-> L-alanine + L-histidine in the cytosol. Hydrolysis of L-alanyl-L-histidine (EC 3.4.11.23), encoded by BN1078_RS02225 or BN1078_RS09355 or BN1078_RS12105.
- L-alanyl-L-leucine + H2O <-> L-alanine + L-leucine in the cytosol. Hydrolysis of L-alanyl-L-leucine (EC 3.4.11.23), encoded by BN1078_RS02225 or BN1078_RS09355 or BN1078_RS12105.
- L-alanyl-L-threonine + H2O <-> L-alanine + L-threonine in the cytosol. Hydrolysis of L-alanyl-L-threonine (EC 3.4.11.23), encoded by BN1078_RS02225 or BN1078_RS09355 or BN1078_RS12105.
- H2O + L-methionyl-L-alanine <-> L-alanine + L-methionine in the cytosol. Hydrolysis of L-methionyl-L-alanine (EC 3.4.11.23), encoded by BN1078_RS02225 or BN1078_RS09355 or BN1078_RS12105.
- Glycyl-L-methionine + H2O <-> Glycine + L-methionine in the cytosol. Hydrolysis of Glycyl-L-methionine (EC 3.4.11.23), encoded by BN1078_RS02225 or BN1078_RS09355 or BN1078_RS12105.
- Glycyl-L-asparagine + H2O <-> L-asparagine + Glycine in the cytosol. Hydrolysis of Glycyl-L-asparagine (EC 3.4.11.23), encoded by BN1078_RS02225 or BN1078_RS09355 or BN1078_RS12105.
- Glycyl-L-aspartate + H2O <-> L-aspartate + Glycine in the cytosol. Hydrolysis of Glycyl-L-aspartate (EC 3.4.11.23), encoded by BN1078_RS02225 or BN1078_RS09355 or BN1078_RS12105.
- Glycyl-L-glutamine + H2O <-> L-glutamine + Glycine in the cytosol. Hydrolysis of Glycyl-L-glutamine (EC 3.4.11.23), encoded by BN1078_RS02225 or BN1078_RS09355 or BN1078_RS12105.
- Glycyl-L-glutamate + H2O <-> L-glutamate + Glycine in the cytosol. Hydrolysis of Glycyl-L-glutamate (EC 3.4.11.23), encoded by BN1078_RS02225 or BN1078_RS09355 or BN1078_RS12105.
- Glycylleucine + H2O <-> Glycine + L-leucine in the cytosol. Hydrolysis of Glycylleucine (EC 3.4.11.2), encoded by BN1078_RS02225 or BN1078_RS09355 or BN1078_RS12105.
- Glycylphenylalanine + H2O <-> Glycine + L-phenylalanine in the cytosol. Hydrolysis of Glycylphenylalanine (EC 3.4.11.2), encoded by BN1078_RS02225 or BN1078_RS09355 or BN1078_RS12105.
- Glycylproline + H2O <-> Glycine + L-proline in the cytosol. Hydrolysis of Prolylglycine (EC 3.4.13.18), encoded by BN1078_RS02225 or BN1078_RS09355 or BN1078_RS12105.
- Glycyl-L-tyrosine + H2O <-> Glycine + L-tyrosine in the cytosol. Hydrolysis of Glycyl-L-tyrosine (EC 3.4.11.23), encoded by BN1078_RS02225 or BN1078_RS09355 or BN1078_RS12105.
- Gly-Cys + H2O -> L-cysteine + Glycine in the cytosol. Gly-Cys aminopeptidase, encoded by BN1078_RS02225 or BN1078_RS09355 or BN1078_RS12105.

Genes: BN1078_RS02225, BN1078_RS09355, BN1078_RS12105

Subsystem: Peptide metabolism